Glycolysis in Saccharothrix espanaensis DSM 44229

Class: Carbohydrate degradation. Proteins placed by automatic annotation (unreviewed entries).

Sub-pathway: D-glyceraldehyde 3-phosphate and glycerone phosphate from D-glucose
Step 3 of 4: diphosphate--fructose-6-phosphate 1-phosphotransferase (EC 2.7.1.90). Genes: pfp (BN6_16470, K0JVX4)
  beta-D-fructose 6-phosphate + diphosphate = beta-D-fructose 1,6-bisphosphate + phosphate + H(+) [RHEA:13613]
Step 4 of 4: fructose-bisphosphate aldolase (EC 4.1.2.13). Genes: fba (BN6_83010, K0KG76)
  beta-D-fructose 1,6-bisphosphate = D-glyceraldehyde 3-phosphate + dihydroxyacetone phosphate [RHEA:14729]

Sub-pathway: D-glyceraldehyde 3-phosphate from glycerone phosphate
Step 1 of 1: triose-phosphate isomerase (EC 5.3.1.1). Genes: tpiA (BN6_62720, K0K9N2)
  D-glyceraldehyde 3-phosphate = dihydroxyacetone phosphate [RHEA:18585]

Sub-pathway: pyruvate from D-glyceraldehyde 3-phosphate
Step 2 of 5: phosphoglycerate kinase (EC 2.7.2.3). Genes: pgk (BN6_62730, K0JZV3)
  (2R)-3-phosphoglycerate + ATP = (2R)-3-phospho-glyceroyl phosphate + ADP [RHEA:14801]
Step 3 of 5: phosphoglycerate mutase (2,3-diphosphoglycerate-dependent) (EC 5.4.2.11); phosphoglycerate mutase (2,3-diphosphoglycerate-independent) (EC 5.4.2.12). Genes: gpmA (BN6_81100, K0KCP8)
  (2R)-2-phosphoglycerate = (2R)-3-phosphoglycerate [RHEA:15901]
Step 4 of 5: phosphopyruvate hydratase (EC 4.2.1.11). Genes: eno (BN6_07360, K0JNZ9)
  (2R)-2-phosphoglycerate = phosphoenolpyruvate + H2O [RHEA:10164]
Step 5 of 5: pyruvate kinase (EC 2.7.1.40). Genes: pyk (BN6_68220, K0KB74)
  pyruvate + ATP = phosphoenolpyruvate + ADP + H(+) [RHEA:18157]

Not placed at a step:
Other members. Genes: pgiA (BN6_62620, K0JZU2)
